alpha-Linolenic acid metabolism - Rhodococcus ruber
KEGG pathway rrz00592
Organism: Rhodococcus ruber (Prokaryotes > Bacteria > Actinomycetota > Rhodococcus)
Projected from a reference pathway through KEGG orthologs, so not all of it need apply to this organism.
Class: Metabolism > Lipid metabolism

Reactions:
OPC8-CoA => trans-2-Enoyl-OPC8-CoA. OPC8-CoA + FAD <=> trans-2-Enoyl-OPC8-CoA + FADH2 (R07888, EC 1.3.3.6). Catalysed by acyl-CoA oxidase: CS378_08695.
3-Oxo-OPC8-CoA => OPC6-CoA. OPC6-CoA + Acetyl-CoA <=> CoA + 3-Oxo-OPC8-CoA (R07891, EC 2.3.1.16). Catalysed by acetyl-CoA acyltransferase: CS378_02075, CS378_10775, CS378_11410, CS378_11420, CS378_11735, CS378_14415, CS378_14790, CS378_16615, CS378_17275, CS378_19690, CS378_19760, CS378_24950.
OPC6-CoA => trans-2-Enoyl-OPC6-CoA. OPC6-CoA + FAD <=> trans-2-Enoyl-OPC6-CoA + FADH2 (R07892, EC 1.3.3.6). Catalysed by acyl-CoA oxidase: CS378_08695.
3-Oxo-OPC6-CoA => OPC4-CoA. OPC4-CoA + Acetyl-CoA <=> CoA + 3-Oxo-OPC6-CoA (R07895, EC 2.3.1.16). Catalysed by acetyl-CoA acyltransferase: CS378_02075, CS378_10775, CS378_11410, CS378_11420, CS378_11735, CS378_14415, CS378_14790, CS378_16615, CS378_17275, CS378_19690, CS378_19760, CS378_24950.
OPC4-CoA => trans-2-Enoyl-OPC4-CoA. OPC4-CoA + FAD <=> trans-2-Enoyl-OPC4-CoA + FADH2 (R07896, EC 1.3.3.6). Catalysed by acyl-CoA oxidase: CS378_08695.
3-Oxo-OPC4-CoA => (+)-7-Isojasmonic acid CoA. (+)-7-Isojasmonic acid CoA + Acetyl-CoA <=> CoA + 3-Oxo-OPC4-CoA (R07899, EC 2.3.1.16). Catalysed by acetyl-CoA acyltransferase: CS378_02075, CS378_10775, CS378_11410, CS378_11420, CS378_11735, CS378_14415, CS378_14790, CS378_16615, CS378_17275, CS378_19690, CS378_19760, CS378_24950.
